UMP biosynthesis via salvage pathway in Enterococcus faecalis V583

Class: Pyrimidine metabolism. Proteins placed by automatic annotation (unreviewed entries).

Sub-pathway: UMP from uridine
Step 1 of 1: uridine/cytidine kinase (EC 2.7.1.48). Genes: udk (EF_0825, Q837L2)
  uridine + ATP = UMP + ADP + H(+) [RHEA:16825]
  cytidine + ATP = CMP + ADP + H(+) [RHEA:24674]
